# Vitamin B6 metabolism - Calothrix sp. NIES-2098
KEGG pathway caln00750
Organism: Calothrix sp. NIES-2098 (Prokaryotes > Bacteria > Cyanobacteriota > Calothrix)
Genes are placed on KEGG's reference pathway by orthology. The organism may not use every step.
Class: Metabolism > Metabolism of cofactors and vitamins

[Reactions]
* 2-Oxo-3-hydroxy-4-phosphobutanoate <=> O-Phospho-4-hydroxy-L-threonine. O-Phospho-4-hydroxy-L-threonine + 2-Oxoglutarate <=> 2-Oxo-3-hydroxy-4-phosphobutanoate + L-Glutamate (R05085, EC 2.6.1.52). Catalysed by phosphoserine aminotransferase: NIES2098_25200.
* 3-Amino-2-oxopropyl phosphate => Pyridoxine phosphate. 3-Amino-2-oxopropyl phosphate + 1-Deoxy-D-xylulose 5-phosphate <=> Pyridoxine phosphate + Orthophosphate + 2 H2O (R05838, EC 2.6.99.2). Catalysed by pyridoxine 5-phosphate synthase: pdxJ (NIES2098_65370).
* Pyridoxine phosphate => Pyridoxal phosphate. Pyridoxine phosphate + Oxygen <=> Hydrogen peroxide + Pyridoxal phosphate (R00278, EC 1.4.3.5). Catalysed by pyridoxamine 5'-phosphate oxidase: NIES2098_56400, NIES2098_59320.
* O-Phospho-4-hydroxy-L-threonine => 4-Hydroxy-L-threonine. O-Phospho-4-hydroxy-L-threonine + H2O <=> 4-Hydroxy-L-threonine + Orthophosphate (R05086, EC 4.2.3.1). Catalysed by threonine synthase: NIES2098_47900, NIES2098_70700.
* Pyridoxine <=> Pyridoxal. Pyridoxine + NADP+ <=> Pyridoxal + NADPH + H+ (R01708, EC 1.1.1.65). Catalysed by pyridoxine 4-dehydrogenase: NIES2098_27460.
* Pyridoxine <=> Pyridoxal. Pyridoxine + Oxygen <=> Pyridoxal + Hydrogen peroxide (R01711, EC 1.4.3.5). Catalysed by pyridoxamine 5'-phosphate oxidase: NIES2098_56400, NIES2098_59320.
* Pyridoxamine phosphate => Pyridoxal phosphate. Pyridoxamine phosphate + H2O + Oxygen <=> Pyridoxal phosphate + Ammonia + Hydrogen peroxide (R00277, EC 1.4.3.5). Catalysed by pyridoxamine 5'-phosphate oxidase: NIES2098_56400, NIES2098_59320.
* Pyridoxamine <=> Pyridoxal. Pyridoxamine + H2O + Oxygen <=> Pyridoxal + Ammonia + Hydrogen peroxide (R01710, EC 1.4.3.5). Catalysed by pyridoxamine 5'-phosphate oxidase: NIES2098_56400, NIES2098_59320.
